A KEGG organism pathway
Organism: Peptostreptococcus equinus (Prokaryotes > Bacteria > Clostridia > Peptostreptococcus)
The steps and any description are KEGG's general ones. This genome's genes are matched to them by orthology.

Interactions and regulation (reference wiring, genes placed by orthology):
* Key: -> activation, -| inhibition, => induced expression, =| repressed expression, --- binding, -+- dissociation, ..> indirect effect, -/- lost interaction, ... state change.
* Orthophosphate is linked to the complex of pstB + pstA + pstC + O0R46_01800 [pstS] (relation type not given)
* Sodium cation is linked to the complex of O0R46_05110 [natA] + O0R46_05105 [natB] (relation type not given)
* Spermidine/Putrescine is linked to the complex of O0R46_07770 [potA] + O0R46_07765 [potB] + O0R46_07760 [potC] + O0R46_07755 [potD] (relation type not given)
* Molybdate is linked to modB (relation type not given)
* L-Arginine/L-Lysine/L-Histidine is linked to the complex of O0R46_01690 [artP]/O0R46_01740 [artP] + O0R46_01745 [artQ] + O0R46_01750 [artR] (relation type not given)
* Betaine/Choline/L-Proline is linked to the complex of O0R46_09010 [opuA] + O0R46_07880 [opuBD] + O0R46_07885 [opuC]/O0R46_09015 [opuC] (relation type not given)
* D-Methionine is linked to the complex of O0R46_04390 [metN]/O0R46_09470 [metN] + O0R46_04395 [metI]/O0R46_09475 [metI] + O0R46_04400 [metQ]/O0R46_09480 [metQ] (relation type not given)
* Zinc cation is linked to the complex of O0R46_03590 [znuC]/O0R46_09875 [znuC] + O0R46_09870 [znuB] + O0R46_09880 [znuA] (relation type not given)
* AI-2/D-Ribose/D-Xylose is linked to the complex of O0R46_00400 [rbsA] + rbsC + O0R46_00410 [rbsB] (relation type not given)
* Biotin is linked to O0R46_02790 [bioY]/O0R46_07040 [bioY]/O0R46_08175 [bioY] (relation type not given)
* Biotin is linked to the complex of O0R46_09420 [ecfT] + O0R46_09430 [ecfA1] + O0R46_02790 [bioY]/O0R46_07040 [bioY]/O0R46_08175 [bioY] + O0R46_09425 [ecfA2] (relation type not given)

Genes:
* modB (O0R46_08260): molybdate ABC transporter permease subunit [K02018]
* O0R46_07755: spermidine/putrescine ABC transporter substrate-binding protein [K11069]
* O0R46_07760: ABC transporter permease [K11070]
* O0R46_07765: ABC transporter permease [K11071]
* O0R46_07770: ABC transporter ATP-binding protein [K11072; EC 7.6.2.11]
* O0R46_07885: osmoprotectant ABC transporter substrate-binding protein [K05845]
* O0R46_09015: ABC transporter permease subunit [K05845]
* O0R46_07880: ABC transporter permease [K05846]
* O0R46_09010: ABC transporter ATP-binding protein [K05847; EC 7.6.2.9]
* O0R46_00410: D-ribose ABC transporter substrate-binding protein [K10439]
* rbsC (O0R46_00405): ribose ABC transporter permease [K10440]
* O0R46_00400: sugar ABC transporter ATP-binding protein [K10441; EC 7.5.2.7]
* rbsD (O0R46_00395): D-ribose pyranase [K06726; EC 5.4.99.62]
* O0R46_01800: phosphate ABC transporter substrate-binding protein PstS family protein [K02040]
* pstC (O0R46_01805): phosphate ABC transporter permease subunit PstC [K02037]
* pstA (O0R46_01810): phosphate ABC transporter permease PstA [K02038]
* pstB (O0R46_01815): phosphate ABC transporter ATP-binding protein PstB [K02036; EC 7.3.2.1]
* O0R46_01690: transporter substrate-binding domain-containing protein [K23059]
* O0R46_01740: transporter substrate-binding domain-containing protein [K23059]
* O0R46_01745: amino acid ABC transporter permease [K17077]
* O0R46_01750: amino acid ABC transporter ATP-binding protein [K23060; EC 7.4.2.1]
* O0R46_04400: MetQ/NlpA family ABC transporter substrate-binding protein [K02073]
* O0R46_09480: MetQ/NlpA family ABC transporter substrate-binding protein [K02073]
* O0R46_04395: ABC transporter permease [K02072]
* O0R46_09475: ABC transporter permease [K02072]
* O0R46_04390: methionine ABC transporter ATP-binding protein [K02071]
* O0R46_09470: ATP-binding cassette domain-containing protein [K02071]
* O0R46_09880: metal ABC transporter substrate-binding protein [K09815]
* O0R46_09870: metal ABC transporter permease [K09816]
* O0R46_03590: metal ABC transporter ATP-binding protein [K09817; EC 7.2.2.20]
* O0R46_09875: metal ABC transporter ATP-binding protein [K09817; EC 7.2.2.20]
* O0R46_02790: biotin transporter BioY [K03523]
* O0R46_07040: biotin transporter BioY [K03523]
* O0R46_08175: biotin transporter BioY [K03523]
* O0R46_09420: energy-coupling factor transporter transmembrane component T [K16785]
* O0R46_09430: energy-coupling factor transporter ATPase [K16786; EC 7.-.-.-]
* O0R46_09425: energy-coupling factor transporter ATPase [K16787; EC 7.-.-.-]
* O0R46_05105: ABC transporter permease subunit [K09696]
* O0R46_05110: ABC transporter ATP-binding protein [K09697; EC 7.2.2.4]
* O0R46_08140: lantibiotic protection ABC transporter ATP-binding subunit [K20490]
* O0R46_04260: ABC transporter ATP-binding protein [K18887]
* O0R46_04265: ABC transporter ATP-binding protein [K18888]

This pathway is ABC transporters - Peptostreptococcus equinus.
KEGG pathway peb02010
Class: Environmental Information Processing > Membrane transport
